MapMan bin: Cell cycle organisation > DNA replication > elongation > single-stranded-DNA binding RPA complex > component RPA2
Species: Acer truncatum
Database: MapMan bin assignment (PLAZA 5.0)
Identifier: 13.2.3.5.2
Parent bin: Cell cycle organisation > DNA replication > elongation > single-stranded-DNA binding RPA complex

Genes assigned to this bin (2):
- Atru.chr7.2627
- Atru.chr7.608
